Organism: Saprolegnia diclina VS20. Proteins placed by automatic annotation (unreviewed entries).

Sub-pathway: L-leucine from 3-methyl-2-oxobutanoate
Step 3 of 4: 3-isopropylmalate dehydrogenase (EC 1.1.1.85). Genes: SDRG_09805 (T0RJS4)
  (2R,3S)-3-isopropylmalate + NAD(+) = 4-methyl-2-oxopentanoate + CO2 + NADH [RHEA:32271]

Not placed at a step:
Other members. Genes: SDRG_04415 (T0QVG8)

Pathway: L-leucine biosynthesis (amino-acid biosynthesis) in Saprolegnia diclina VS20.
